Organism: Knoellia sinensis KCTC 19936. Proteins placed by automatic annotation (unreviewed entries).

Member: glutathione gamma-glutamate hydrolase (EC 3.4.19.13); gamma-glutamyltransferase (EC 2.3.2.2). Genes: N802_00815 (A0A0A0JF34)
  glutathione + H2O = L-cysteinylglycine + L-glutamate [RHEA:28807]
  an S-substituted glutathione + H2O = an S-substituted L-cysteinylglycine + L-glutamate [RHEA:59468]
  an N-terminal (5-L-glutamyl)-[peptide] + an alpha-amino acid = 5-L-glutamyl amino acid + an N-terminal L-alpha-aminoacyl-[peptide] [RHEA:23904]

Pathway: glutathione metabolism (sulfur metabolism) in Knoellia sinensis KCTC 19936.
